Organism: Brevibacterium marinum. Proteins placed by automatic annotation (unreviewed entries).

Sub-pathway: D-glyceraldehyde 3-phosphate and beta-D-fructose 6-phosphate from D-ribose 5-phosphate and D-xylulose 5-phosphate (non-oxidative stage)
Step 2 of 3: transaldolase (EC 2.2.1.2). Genes: tal (BKA07_002538, A0A846S3B5)
  D-sedoheptulose 7-phosphate + D-glyceraldehyde 3-phosphate = D-erythrose 4-phosphate + beta-D-fructose 6-phosphate [RHEA:17053]

Sub-pathway: D-ribulose 5-phosphate from D-glucose 6-phosphate (oxidative stage)
Step 3 of 3: phosphogluconate dehydrogenase (NADP(+)-dependent, decarboxylating) (EC 1.1.1.44). Genes: BKA07_001686 (A0A846S3D4)
  6-phospho-D-gluconate + NADP(+) = D-ribulose 5-phosphate + CO2 + NADPH [RHEA:10116]

Pathway: pentose phosphate pathway (carbohydrate degradation) in Brevibacterium marinum.
